Hydrogen sulfide biosynthesis in Sinobaca qinghaiensis

Class: Sulfur metabolism. Proteins placed by automatic annotation (unreviewed entries).

Sub-pathway: sulfite from sulfate
Step 1 of 3: sulfate adenylyltransferase (EC 2.7.7.4). Genes: sat (ATL39_2481, A0A419UZL0)
  sulfate + ATP + H(+) = adenosine 5'-phosphosulfate + diphosphate [RHEA:18133]
Step 2 of 3: adenylyl-sulfate kinase (EC 2.7.1.25). Genes: cysC (ATL39_2480, A0A419UZG9)
  adenosine 5'-phosphosulfate + ATP = 3'-phosphoadenylyl sulfate + ADP + H(+) [RHEA:24152]

Sub-pathway: hydrogen sulfide from sulfite (NADPH route)
Step 1 of 1: assimilatory sulfite reductase (NADPH) (EC 1.8.1.2). Genes: cysI (ATL39_2371, A0A419V3R8)
  hydrogen sulfide + 3 NADP(+) + 3 H2O = sulfite + 3 NADPH + 4 H(+) [RHEA:13801]
